A KEGG organism pathway
Organism: Halocella sp. SP3-1 (Prokaryotes > Bacteria > Clostridia > Halocella)
Genes are placed on KEGG's reference pathway by orthology. The organism may not use every step.

[Reactions]
* L-Tyrosine => L-Tyrosyl-tRNA(Tyr). ATP + L-Tyrosine + tRNA(Tyr) <=> AMP + Diphosphate + L-Tyrosyl-tRNA(Tyr) (R02918, EC 6.1.1.1). Catalysed by tyrosyl-tRNA synthetase: D7D81_14585.
* L-Alanine => L-Alanyl-tRNA. ATP + L-Alanine + tRNA(Ala) <=> AMP + Diphosphate + L-Alanyl-tRNA (R03038, EC 6.1.1.7). Catalysed by alanyl-tRNA synthetase: D7D81_14565.
* L-Arginine => L-Arginyl-tRNA(Arg). ATP + L-Arginine + tRNA(Arg) <=> AMP + Diphosphate + L-Arginyl-tRNA(Arg) (R03646, EC 6.1.1.19). Catalysed by arginyl-tRNA synthetase: D7D81_13455.
* L-Asparaginyl-tRNA(Asn) => L-Aspartyl-tRNA(Asn). L-Asparaginyl-tRNA(Asn) + L-Glutamate + Orthophosphate + ADP <=> L-Aspartyl-tRNA(Asn) + L-Glutamine + ATP + H2O (R04212, EC 6.3.5.6). Catalysed by aspartyl-tRNA(Asn)/glutamyl-tRNA(Gln) amidotransferase subunit A: gatA (D7D81_17510); aspartyl-tRNA(Asn)/glutamyl-tRNA(Gln) amidotransferase subunit B: gatB (D7D81_17505); aspartyl-tRNA(Asn)/glutamyl-tRNA(Gln) amidotransferase subunit C: gatC (D7D81_17515).
* L-Cysteine => L-Cysteinyl-tRNA(Cys). ATP + L-Cysteine + tRNA(Cys) <=> AMP + Diphosphate + L-Cysteinyl-tRNA(Cys) (R03650, EC 6.1.1.16). Catalysed by cysteinyl-tRNA synthetase: D7D81_19280.
* L-Glutamate => L-Glutamyl-tRNA(Gln). ATP + L-Glutamate + tRNA(Gln) <=> AMP + Diphosphate + L-Glutamyl-tRNA(Gln) (R03651, EC 6.1.1.24). Catalysed by nondiscriminating glutamyl-tRNA synthetase: D7D81_19290.
* Glutaminyl-tRNA => L-Glutamyl-tRNA(Gln). Glutaminyl-tRNA + L-Glutamate + Orthophosphate + ADP <=> L-Glutamyl-tRNA(Gln) + L-Glutamine + ATP + H2O (R03905, EC 6.3.5.7). Catalysed by aspartyl-tRNA(Asn)/glutamyl-tRNA(Gln) amidotransferase subunit A: gatA; aspartyl-tRNA(Asn)/glutamyl-tRNA(Gln) amidotransferase subunit B: gatB; aspartyl-tRNA(Asn)/glutamyl-tRNA(Gln) amidotransferase subunit C: gatC.
* Glycine => Glycyl-tRNA(Gly). ATP + Glycine + tRNA(Gly) <=> AMP + Diphosphate + Glycyl-tRNA(Gly) (R03654, EC 6.1.1.14). Catalysed by glycyl-tRNA synthetase alpha chain: glyQ (D7D81_10730); glycyl-tRNA synthetase beta chain: D7D81_10735.
* L-Histidine => L-Histidyl-tRNA(His). ATP + L-Histidine + tRNA(His) <=> AMP + Diphosphate + L-Histidyl-tRNA(His) (R03655, EC 6.1.1.21). Catalysed by histidyl-tRNA synthetase: D7D81_10895.
* L-Isoleucine => L-Isoleucyl-tRNA(Ile). ATP + L-Isoleucine + tRNA(Ile) <=> AMP + Diphosphate + L-Isoleucyl-tRNA(Ile) (R03656, EC 6.1.1.5). Catalysed by isoleucyl-tRNA synthetase: D7D81_11220.
* L-Leucine => L-Leucyl-tRNA. ATP + L-Leucine + tRNA(Leu) <=> AMP + Diphosphate + L-Leucyl-tRNA (R03657, EC 6.1.1.4). Catalysed by leucyl-tRNA synthetase: D7D81_09405.
* L-Lysine => L-Lysyl-tRNA. ATP + L-Lysine + tRNA(Lys) <=> AMP + Diphosphate + L-Lysyl-tRNA (R03658, EC 6.1.1.6). Catalysed by lysyl-tRNA synthetase, class II: lysS (D7D81_00020).
* L-Methionine => L-Methionyl-tRNA. ATP + L-Methionine + tRNA(Met) <=> AMP + Diphosphate + L-Methionyl-tRNA (R03659, EC 6.1.1.10). Catalysed by methionyl-tRNA synthetase: metG (D7D81_03360), D7D81_08020, D7D81_18990.
* L-Methionyl-tRNA + 10-Formyltetrahydrofolate <=> Tetrahydrofolate + N-Formylmethionyl-tRNA (R03940, EC 2.1.2.9). Catalysed by methionyl-tRNA formyltransferase: D7D81_11800.
* L-Phenylalanine => L-Phenylalanyl-tRNA(Phe). ATP + L-Phenylalanine + tRNA(Phe) <=> AMP + Diphosphate + L-Phenylalanyl-tRNA(Phe) (R03660, EC 6.1.1.20). Catalysed by phenylalanyl-tRNA synthetase alpha chain: D7D81_14615; phenylalanyl-tRNA synthetase beta chain: D7D81_14610.
* L-Proline => L-Prolyl-tRNA(Pro). ATP + L-Proline + tRNA(Pro) <=> AMP + Diphosphate + L-Prolyl-tRNA(Pro) (R03661, EC 6.1.1.15). Catalysed by prolyl-tRNA synthetase: D7D81_13645.
* L-Serine => L-Seryl-tRNA(Ser). ATP + L-Serine + tRNA(Ser) <=> AMP + Diphosphate + L-Seryl-tRNA(Ser) (R03662, EC 6.1.1.11). Catalysed by seryl-tRNA synthetase: D7D81_02940.
* L-Threonine => L-Threonyl-tRNA(Thr). ATP + L-Threonine + tRNA(Thr) <=> AMP + Diphosphate + L-Threonyl-tRNA(Thr) (R03663, EC 6.1.1.3). Catalysed by threonyl-tRNA synthetase: thrS (D7D81_14650).
* L-Tryptophan => L-Tryptophanyl-tRNA(Trp). ATP + L-Tryptophan + tRNA(Trp) <=> AMP + Diphosphate + L-Tryptophanyl-tRNA(Trp) (R03664, EC 6.1.1.2). Catalysed by tryptophanyl-tRNA synthetase: trpS (D7D81_11055).
* L-Valine => L-Valyl-tRNA(Val). ATP + L-Valine + tRNA(Val) <=> AMP + Diphosphate + L-Valyl-tRNA(Val) (R03665, EC 6.1.1.9). Catalysed by valyl-tRNA synthetase: D7D81_06520.
* L-Aspartate => L-Aspartyl-tRNA(Asp). tRNA(Asp) + L-Aspartate + ATP <=> L-Aspartyl-tRNA(Asp) + Diphosphate + AMP (R05577, EC 6.1.1.12). Catalysed by aspartyl-tRNA synthetase: aspS (D7D81_10900).
* L-Glutamate => L-Glutamyl-tRNA(Glu). tRNA(Glu) + L-Glutamate + ATP <=> L-Glutamyl-tRNA(Glu) + Diphosphate + AMP (R05578, EC 6.1.1.17, 6.1.1.24). Catalysed by glutamyl-tRNA synthetase: D7D81_04410; nondiscriminating glutamyl-tRNA synthetase: D7D81_19290.
* L-Serine => L-Seryl-tRNA(Sec). ATP + L-Serine + tRNA(Sec) <=> AMP + Diphosphate + L-Seryl-tRNA(Sec) (R08218, EC 6.1.1.11). Catalysed by seryl-tRNA synthetase: D7D81_02940.
* L-Seryl-tRNA(Sec) => L-Selenocysteinyl-tRNA(Sec). L-Seryl-tRNA(Sec) + Selenophosphoric acid <=> L-Selenocysteinyl-tRNA(Sec) + Orthophosphate (R08219, EC 2.9.1.1). Catalysed by L-seryl-tRNA(Ser) seleniumtransferase: D7D81_09015.

[Other genes on the map]
* D7D81_00415: tRNA-Ala [K14218]
* D7D81_02805: tRNA-Ala [K14218]
* D7D81_11020: tRNA-Ala [K14218]
* D7D81_03160: tRNA-Arg [K14219]
* D7D81_06015: tRNA-Arg [K14219]
* D7D81_06290: tRNA-Arg [K14219]
* D7D81_06845: tRNA-Arg [K14219]
* D7D81_02820: tRNA-Asn [K14220]
* D7D81_11035: tRNA-Asn [K14220]
* D7D81_19355: tRNA-Asn [K14220]
* D7D81_00425: tRNA-Asp [K14221]
* D7D81_06150: tRNA-Asp [K14221]
* D7D81_07595: tRNA-Asp [K14221]
* D7D81_07610: tRNA-Cys [K14222]
* D7D81_00465: tRNA-Gln [K14223]
* D7D81_04400: tRNA-Gln [K14223]
* D7D81_00435: tRNA-Glu [K14224]
* D7D81_06145: tRNA-Glu [K14224]
* D7D81_13295: tRNA-Glu [K14224]
* D7D81_00405: tRNA-Gly [K14225]
* D7D81_00450: tRNA-Gly [K14225]
* D7D81_07605: tRNA-Gly [K14225]
* D7D81_17215: tRNA-Gly [K14225]
* D7D81_06020: tRNA-His [K14226]
* D7D81_02800: tRNA-Ile [K14227]
* D7D81_11015: tRNA-Ile [K14227]
* D7D81_00110: tRNA-Leu [K14228]
* D7D81_06225: tRNA-Leu [K14228]
* D7D81_07570: tRNA-Leu [K14228]
* D7D81_14225: tRNA-Leu [K14228]
* D7D81_14665: tRNA-Leu [K14228]
* D7D81_17200: tRNA-Leu [K14228]
* D7D81_00460: tRNA-Lys [K14229]
* D7D81_06025: tRNA-Lys [K14229]
* D7D81_12780: tRNA-Lys [K14229]
* D7D81_00445: tRNA-Met [K14230]
* D7D81_00455: tRNA-Met [K14230]
* D7D81_10755: tRNA-Met [K14230]
* D7D81_12785: tRNA-Met [K14230]
* D7D81_13270: tRNA-Met [K14230]
* D7D81_07600: tRNA-Phe [K14231]
* D7D81_12790: tRNA-Phe [K14231]
* D7D81_13245: tRNA-Pro [K14232]
* D7D81_13290: tRNA-Pro [K14232]
* D7D81_17710: tRNA-Pro [K14232]
* D7D81_00440: tRNA-Ser [K14233]
* D7D81_03000: tRNA-Ser [K14233]
* D7D81_03175: tRNA-Ser [K14233]
* D7D81_03180: tRNA-Ser [K14233]
* D7D81_00420: tRNA-Thr [K14234]
* D7D81_13255: tRNA-Thr [K14234]
* D7D81_16695: tRNA-Thr [K14234]
* D7D81_13260: tRNA-Trp [K14235]
* D7D81_00410: tRNA-Tyr [K14236]
* D7D81_13300: tRNA-Tyr [K14236]
* D7D81_00430: tRNA-Val [K14237]
* D7D81_07590: tRNA-Val [K14237]
* D7D81_14660: tRNA-Val [K14237]
* D7D81_09130: tRNA-Sec [K14238]

Name of this pathway: Aminoacyl-tRNA biosynthesis - Halocella sp. SP3-1
KEGG pathway hals00970
Class: Genetic Information Processing > Translation
